L-arginine biosynthesis in Antarcticibacterium arcticum

Class: Amino-acid biosynthesis. Proteins placed by automatic annotation (unreviewed entries).

Sub-pathway: N(2)-acetyl-L-ornithine from L-glutamate
Step 2 of 4: acetylglutamate kinase (EC 2.7.2.8). Genes: argB (FK178_01420, A0A5B8YH61)
  N-acetyl-L-glutamate + ATP = N-acetyl-L-glutamyl 5-phosphate + ADP [RHEA:14629]
Step 3 of 4: N-acetyl-gamma-glutamyl-phosphate reductase (EC 1.2.1.38). Genes: argC (FK178_01405, A0A5B8YEX6)
  N-acetyl-L-glutamate 5-semialdehyde + phosphate + NADP(+) = N-acetyl-L-glutamyl 5-phosphate + NADPH + H(+) [RHEA:21588]

Sub-pathway: carbamoyl phosphate from bicarbonate
Step 1 of 1: carbamoyl-phosphate synthase (glutamine-hydrolyzing) (EC 6.3.5.5). Genes: carA (FK178_14680, A0A5B8YPQ8)
  hydrogencarbonate + L-glutamine + 2 ATP + H2O = carbamoyl phosphate + L-glutamate + 2 ADP + phosphate + 2 H(+) [RHEA:18633]
  L-glutamine + H2O = L-glutamate + NH4(+) [RHEA:15889]

Sub-pathway: L-arginine from L-ornithine and carbamoyl phosphate
Step 3 of 3: argininosuccinate lyase (EC 4.3.2.1). Genes: argH (FK178_01430, A0A5B8YEX3)
  2-(N(omega)-L-arginino)succinate = fumarate + L-arginine [RHEA:24020]

Not placed at a step:
Member: N-succinylornithine carbamoyltransferase (EC 2.1.3.11). Genes: argF' (FK178_01415, A0A5B8YHZ6)
  N(2)-succinyl-L-ornithine + carbamoyl phosphate = N(2)-succinyl-L-citrulline + phosphate + H(+) [RHEA:25884]
Other members. Genes: FK178_01400 (A0A5B8YFD7)
